Organism: Agrococcus jenensis. Proteins placed by automatic annotation (unreviewed entries).

Member: phenylacetate--CoA ligase (EC 6.2.1.30). Genes: EDD26_0812 (A0A3N2AR20)
  2-phenylacetate + ATP + CoA = phenylacetyl-CoA + AMP + diphosphate [RHEA:20956]

Pathway: phenylacetate degradation (aromatic compound metabolism) in Agrococcus jenensis.
